L-cysteine biosynthesis in Vibrio thalassae

Class: Amino-acid biosynthesis. Proteins placed by automatic annotation (unreviewed entries).

Sub-pathway: L-cysteine from L-serine
Step 1 of 2: serine O-acetyltransferase (EC 2.3.1.30). Genes: cysE (VTH8203_01095, A0A240EG37)
  L-serine + acetyl-CoA = O-acetyl-L-serine + CoA [RHEA:24560]
Step 2 of 2: cysteine synthase (EC 2.5.1.47). Genes: cysK (VTH8203_02345, A0A240EL62)
  O-acetyl-L-serine + hydrogen sulfide = L-cysteine + acetate [RHEA:14829]
